Pathway: Carbon fixation in photosynthetic organisms - Methanocella paludicola
KEGG pathway mpd00710
Organism: Methanocella paludicola (Prokaryotes > Archaea > Methanobacteriota > Methanocella)
The steps and any description are KEGG's general ones. This genome's genes are matched to them by orthology.
Class: Metabolism > Energy metabolism

Reductive pentose phosphate cycle (Calvin cycle) (module M00165, partly present):
Step 1: CO2 + D-Ribulose 1,5-bisphosphate => 3-Phospho-D-glycerate. D-Ribulose 1,5-bisphosphate + CO2 + H2O <=> 2 3-Phospho-D-glycerate (R00024, EC 4.1.1.39). Catalysed by ribulose-bisphosphate carboxylase large chain: rbcL (MCP_1116).
Step 2: 3-Phospho-D-glycerate => 3-Phospho-D-glyceroyl phosphate. ATP + 3-Phospho-D-glycerate <=> ADP + 3-Phospho-D-glyceroyl phosphate (R01512, EC 2.7.2.3). Catalysed by phosphoglycerate kinase: pgk-1 (MCP_0438), pgk-2 (MCP_1268).
Step 3: 3-Phospho-D-glyceroyl phosphate => D-Glyceraldehyde 3-phosphate. D-Glyceraldehyde 3-phosphate + Orthophosphate + NAD+ <=> 3-Phospho-D-glyceroyl phosphate + NADH + H+ (R01061, EC 1.2.1.59). Catalysed by glyceraldehyde-3-phosphate dehydrogenase (NAD(P)+) (phosphorylating): gap-1 (MCP_1270), gap-2 (MCP_2688). Alternatively: D-Glyceraldehyde 3-phosphate + Orthophosphate + NADP+ <=> 3-Phospho-D-glyceroyl phosphate + NADPH + H+ (R01063, EC 1.2.1.59). Catalysed by glyceraldehyde-3-phosphate dehydrogenase (NAD(P)+) (phosphorylating): gap-1, gap-2.
Step 4: D-Glyceraldehyde 3-phosphate <=> Glycerone phosphate (R01015, EC 5.3.1.1). Catalysed by triosephosphate isomerase (TIM): tpiA (MCP_2902).
Step 5: D-Glyceraldehyde 3-phosphate + Glycerone phosphate => D-Fructose 1,6-bisphosphate. D-Fructose 1,6-bisphosphate <=> Glycerone phosphate + D-Glyceraldehyde 3-phosphate (R01068, EC 4.1.2.13). Catalysed by fructose-bisphosphate aldolase, class II: fba-1 (MCP_0202); fructose-bisphosphate aldolase, class I: fba-2 (MCP_2899).
Step 6: D-Fructose 1,6-bisphosphate => D-Fructose 6-phosphate. Reaction R00762. No gene is listed for this step.
Step 7: D-Fructose 6-phosphate + D-Glyceraldehyde 3-phosphate => D-Erythrose 4-phosphate + D-Xylulose 5-phosphate. Reaction R01067. No gene is listed for this step.
Step 8: D-Erythrose 4-phosphate + Glycerone phosphate => Sedoheptulose 1,7-bisphosphate. Sedoheptulose 1,7-bisphosphate <=> Glycerone phosphate + D-Erythrose 4-phosphate (R01829, EC 4.1.2.13). Catalysed by fructose-bisphosphate aldolase, class II: fba-1; fructose-bisphosphate aldolase, class I: fba-2.
Step 9: From the product of step 7: D-Erythrose 4-phosphate + D-Fructose 6-phosphate => Sedoheptulose 7-phosphate + D-Glyceraldehyde 3-phosphate. Reaction R08575. No gene is listed for this step.
Step 10: From the product of step 8: Sedoheptulose 1,7-bisphosphate => Sedoheptulose 7-phosphate. Reaction R01845. No gene is listed for this step.
Step 11: Sedoheptulose 7-phosphate + D-Glyceraldehyde 3-phosphate => D-Ribose 5-phosphate + D-Xylulose 5-phosphate. Reaction R01641. No gene is listed for this step.
Step 12: D-Ribose 5-phosphate <=> D-Ribulose 5-phosphate (R01056, EC 5.3.1.6). Catalysed by ribose 5-phosphate isomerase A: rpiA (MCP_2609).
Step 13: From the product of step 11: D-Xylulose 5-phosphate => D-Ribulose 5-phosphate. Reaction R01529. No gene is listed for this step.
Step 14: D-Ribulose 5-phosphate => D-Ribulose 1,5-bisphosphate. Reaction R01523. No gene is listed for this step.
